Organism: Spirosoma fluviale. Proteins placed by automatic annotation (unreviewed entries).

Member: glycine hydroxymethyltransferase (EC 2.1.2.1). Genes: glyA (SAMN06269250_4809, A0A286GJK4)
  (6R)-5,10-methylene-5,6,7,8-tetrahydrofolate + glycine + H2O = (6S)-5,6,7,8-tetrahydrofolate + L-serine [RHEA:15481]
Member: methylenetetrahydrofolate reductase (NADH) (EC 1.5.1.54); methylenetetrahydrofolate reductase [NAD(P)H] (EC 1.5.1.20). Genes: SAMN06269250_1852 (A0A286FEU4)
  (6S)-5-methyl-5,6,7,8-tetrahydrofolate + NAD(+) = (6R)-5,10-methylene-5,6,7,8-tetrahydrofolate + NADH + H(+) [RHEA:19821]
Member: methylenetetrahydrofolate dehydrogenase (NADP(+)) (EC 1.5.1.5); methenyltetrahydrofolate cyclohydrolase (EC 3.5.4.9). Genes: folD (SAMN06269250_1493, A0A286FCA7)
  (6R)-5,10-methylene-5,6,7,8-tetrahydrofolate + NADP(+) = (6R)-5,10-methenyltetrahydrofolate + NADPH [RHEA:22812]
  (6R)-5,10-methenyltetrahydrofolate + H2O = (6R)-10-formyltetrahydrofolate + H(+) [RHEA:23700]
Other members. Genes: SAMN06269250_2028 (A0A286FFZ0)

Pathway: tetrahydrofolate interconversion (one-carbon metabolism) in Spirosoma fluviale.
